Pathway: Polyketide sugar unit biosynthesis - Corynebacterium ulcerans 809
KEGG pathway cuc00523
Organism: Corynebacterium ulcerans 809 (Prokaryotes > Bacteria > Actinomycetota > Corynebacterium)
Genes are placed on KEGG's reference pathway by orthology. The organism may not use every step.
Class: Metabolism > Metabolism of terpenoids and polyketides

[dTDP-L-Rha biosynthesis, Glc-1P => dTDP-L-Rha (module M00793, complete in this genome)]
1) D-Glucose 1-phosphate => dTDP-glucose. dTTP + D-Glucose 1-phosphate <=> Diphosphate + dTDP-glucose (R02328, EC 2.7.7.24). Catalysed by glucose-1-phosphate thymidylyltransferase: CULC809_00276.
2) dTDP-glucose => dTDP-4-oxo-6-deoxy-D-glucose. dTDP-glucose <=> dTDP-4-oxo-6-deoxy-D-glucose + H2O (R06513, EC 4.2.1.46). Catalysed by dTDP-glucose 4,6-dehydratase: rmlB (CULC809_00278).
3) dTDP-4-oxo-6-deoxy-D-glucose <=> dTDP-4-dehydro-beta-L-rhamnose (R06514, EC 5.1.3.13). Catalysed by dTDP-4-dehydrorhamnose 3,5-epimerase/reductase: rmlC (CULC809_00277).
4) dTDP-4-dehydro-beta-L-rhamnose => dTDP-L-rhamnose. dTDP-L-rhamnose + NADP+ <=> dTDP-4-dehydro-beta-L-rhamnose + NADPH + H+ (R02777, EC 1.1.1.133). Catalysed by dTDP-4-dehydrorhamnose 3,5-epimerase/reductase: rmlC.

[Compounds on the reference map, across all species]
D-Glucose 1-phosphate; dTDP-4-dehydro-beta-L-rhamnose; dTDP-glucose; dTDP-6-deoxy-beta-L-talose; dTDP-L-rhamnose; dTDP-4-amino-4,6-dideoxy-D-glucose; dTDP-D-glucuronate; dTDP-3,4-dioxo-2,6-dideoxy-D-glucose; dTDP-D-fucose; dTDP-4-dimethylamino-4,6-dideoxy-5-C-methyl-D-allose; dTDP-4-oxo-5-C-methyl-L-rhamnose; dTDP-4-amino-4,6-dideoxy-5-C-methyl-D-allose; dTDP-4-oxo-6-deoxy-D-glucose; dTDP-3-oxo-6-deoxy-D-glucose; dTDP-3-oxo-4,6-dideoxy-D-glucose; dTDP-3-amino-3,4,6-trideoxy-D-glucose; dTDP-D-desosamine; dTDP-6-deoxy-D-allose; dTDP-3-methyl-4-oxo-2,6-dideoxy-L-allose; dTDP-L-mycarose; Maltol; dTDP-L-megosamine; dTDP-L-olivose; dTDP-L-oleandrose; dTDP-4-oxo-2,6-dideoxy-D-glucose; dTDP-3-amino-3,6-dideoxy-D-glucose; dTDP-4-oxo-6-deoxy-D-allose; dTDP-4-oxo-2,6-dideoxy-L-mannose; dTDP-4-oxo-2,6-dideoxy-D-allose; dTDP-D-mycaminose; dTDP-3-amino-2,3,6-trideoxy-4-keto-D-glucose; dTDP-5-dimethyl-L-lyxose; dTDP-3-oxo-2,6-dideoxy-D-glucose; dTDP-2,6-dideoxy-D-kanosamine; dTDP-D-angolosamine; dTDP-4-oxo-2,3,6-trideoxy-D-glucose; dTDP-4-amino-2,3,4,6-tetradeoxy-D-glucose; dTDP-D-forosamine; dTDP-3-methyl-4-oxo-2,6-dideoxy-D-glucose; dTDP-3-amino-3,6-dideoxy-alpha-D-galactopyranose; dTDP-3-dimethylamino-3,6-dideoxy-alpha-D-galactopyranose; dTDP-3-dehydro-6-deoxy-alpha-D-galactopyranose; dTDP-3-acetamido-3,6-dideoxy-alpha-D-galactopyranose; dTDP-alpha-D-fucofuranose; dTDP-3-O-methyl-4-oxo-2,6-dideoxy-L-mannose; dTDP-3-N,N-dimethylamino-2,3,6-trideoxy-4-keto-D-glucose; dTDP-3-N,N-dimethylamino-4-oxo-2,3,6-trideoxy-L-allose; dTDP-4-hydroxyamino-4,6-dideoxy-alpha-D-glucose; dTDP-4-deoxy-4-thio-alpha-D-digitoxose; dTDP-3-O-methyl-beta-L-rhamnose; dTDP-4-oxo-alpha-D-xylose; dTDP-4-oxo-2-deoxy-alpha-D-pentos-2-ene; dTDP-4-oxo-2-deoxy-beta-L-xylose; dTDP-4-amino-2,4-dideoxy-beta-L-xylose; dTDP-4-methylamino-2,4-dideoxy-beta-L-xylose; dTDP-4-ethylamino-3-O-methyl-2,4-dideoxy-L-threo-pentopyranose; dTDP-3-methyl-4-oxo-alpha-D-ribopyranose; dTDP-madurosamine

[Modules complete in this genome]
* dTDP-L-Rha biosynthesis, Glc-1P => dTDP-L-Rha (M00793)

[Related pathways]
* Novobiocin biosynthesis; Amino sugar and nucleotide sugar metabolism; Streptomycin biosynthesis
